Fatty acid biosynthesis in Paracoccus shanxieyensis

Class: Lipid metabolism. Proteins placed by automatic annotation (unreviewed entries).

Member: enoyl-[acyl-carrier-protein] reductase (NADH) (EC 1.3.1.9). Genes: fabI (GL284_12210, A0A6L6J185), GL284_11975 (A0A6L6J2I6)
  a 2,3-saturated acyl-[ACP] + NAD(+) = a (2E)-enoyl-[ACP] + NADH + H(+) [RHEA:10240]
Member: beta-ketoacyl-[acyl-carrier-protein] synthase III (EC 2.3.1.180). Genes: fabH (GL284_06330, A0A6L6IUM9)
  malonyl-[ACP] + acetyl-CoA + H(+) = 3-oxobutanoyl-[ACP] + CO2 + CoA [RHEA:12080]
Member: 3-hydroxyacyl-[acyl-carrier-protein] dehydratase (EC 4.2.1.59). Genes: fabA (GL284_11985, A0A6L6IWU8)
  a (3R)-hydroxyacyl-[ACP] = a (2E)-enoyl-[ACP] + H2O [RHEA:13097]
Member: 3-oxoacyl-[acyl-carrier-protein] reductase (EC 1.1.1.100). Genes: fabG (GL284_03785, A0A6L6ISE0)
  a (3R)-hydroxyacyl-[ACP] + NADP(+) = a 3-oxoacyl-[ACP] + NADPH + H(+) [RHEA:17397]
Member: beta-ketoacyl-[acyl-carrier-protein] synthase I (EC 2.3.1.41); beta-ketoacyl-[acyl-carrier-protein] synthase II (EC 2.3.1.179). Genes: fabF (GL284_09960, A0A6L6IVR6)
  a fatty acyl-[ACP] + malonyl-[ACP] + H(+) = a 3-oxoacyl-[ACP] + holo-[ACP] + CO2 [RHEA:22836]
  (9Z)-hexadecenoyl-[ACP] + malonyl-[ACP] + H(+) = 3-oxo-(11Z)-octadecenoyl-[ACP] + holo-[ACP] + CO2 [RHEA:55040]
Other members. Genes: acpP (GL284_03790, A0A6L6IYF9), accB (GL284_04540, A0A6L6IYV6)
